Dimethylallyl diphosphate biosynthesis in Pedobacter insulae

Class: Isoprenoid biosynthesis. Proteins placed by automatic annotation (unreviewed entries).

Sub-pathway: dimethylallyl diphosphate from (2E)-4-hydroxy-3-methylbutenyl diphosphate
Step 1 of 1: 4-hydroxy-3-methylbut-2-enyl diphosphate reductase (EC 1.17.7.4). Genes: ispH (SAMN04489864_101542, A0A1I2TY67)
  isopentenyl diphosphate + 2 oxidized [2Fe-2S]-[ferredoxin] + H2O = (2E)-4-hydroxy-3-methylbut-2-enyl diphosphate + 2 reduced [2Fe-2S]-[ferredoxin] + 2 H(+) [RHEA:24488]
  dimethylallyl diphosphate + 2 oxidized [2Fe-2S]-[ferredoxin] + H2O = (2E)-4-hydroxy-3-methylbut-2-enyl diphosphate + 2 reduced [2Fe-2S]-[ferredoxin] + 2 H(+) [RHEA:24825]

Not placed at a step:
Other members. Genes: SAMN04489864_102355 (A0A1I2UUE8)
